One subsystem of EMBL GEMs Zavarzinella formosa DSM 19928, a genome-scale metabolic model of Zavarzinella formosa DSM 19928: 6 reactions and 8 genes.
The model file names no subsystems; reactions are grouped by the subsystem or pathway that their identifiers have in BiGG, VMH, KEGG or MetaCyc, so a group may be only a fragment of its pathway.

- 2-Oxoglutarate + L-Alanine ⇌ L-Glutamate + Pyruvate in the cytosol. L-alanine transaminase (EC 2.6.1.2), encoded by WP_020470085.1.
- 2-Oxoglutarate + L-Aspartate ⇌ L-Glutamate + Oxaloacetate in the cytosol. Aspartate transaminase (EC 2.6.1.1), encoded by WP_020472752.1 or WP_020473322.1 or WP_020473330.1.
- L-Alanine + Oxaloacetate ⇌ L-Aspartate + Pyruvate in the cytosol. E L-alanine-alpha-keto acid aminotransferase (EC 2.6.1.12), encoded by WP_020474099.1.
- L-Aspartate + ATP + L-Glutamine + H2O → AMP + L-Asparagine + L-Glutamate + H+ + Diphosphate in the cytosol. Asparagine synthase (glutamine-hydrolysing) (EC 6.3.5.4), encoded by WP_020473265.1.
- L-Asparagine + H2O → L-Aspartate + Ammonium in the cytosol. L-asparaginase (EC 3.5.1.38), encoded by WP_020475121.1.
- D-Alanine + FAD + H2O → FADH2 + Ammonium + Pyruvate in the cytosol. D-Amino acid dehydrogenase (EC 1.4.99.1), encoded by WP_020470210.1.

Genes: WP_020470085.1, WP_020475121.1, WP_020473265.1, WP_020472752.1, WP_020473322.1, WP_020473330.1, WP_020474099.1, WP_020470210.1

Subsystem: Alanine and Aspartate Metabolism